One subsystem of EMBL GEMs Mycobacterium kyorinense E861, a genome-scale metabolic model of Mycobacterium kyorinense E861: 4 reactions and 4 genes.
The model file names no subsystems; reactions are grouped by the subsystem or pathway that their identifiers have in BiGG, VMH, KEGG or MetaCyc, so a group may be only a fragment of its pathway.

- H2O + 2-Methylprop-2-enoyl-CoA => (S)-3-Hydroxyisobutyryl-CoA in the cytosol. 3-hydroxyacyl-CoA dehydratase (3-hydroxyisobutyryl-CoA) (mitochondria) (EC 4.2.1.17), no gene assigned.
- H2O + Trans-2-Methylbut-2-enoyl-CoA <=> (S)-3-Hydroxy-2-methylbutyryl-CoA in the cytosol. 2 Methylprop 2 enoyl CoA  2 Methylbut 2 enoyl CoA (EC 4.2.1.17), encoded by WP_065014692.1 or WP_082969170.1.
- NAD+ + (S)-3-Hydroxy-2-methylbutyryl-CoA <=> H+ + NADH + 2-Methyl-3-acetoacetyl-CoA in the cytosol. 3 hydroxyacyl CoA dehydrogenase  2 Methylacetoacetyl CoA (EC 1.1.1.35), no gene assigned.
- CoA + 2-Methyl-3-acetoacetyl-CoA => Acetyl-CoA + Propanoyl-CoA in the cytosol. 2-Methylacetyl-CoA thiolase (EC 2.3.1.9), encoded by WP_065012681.1 or WP_065014124.1.

Subsystem: Valine, leucine and isoleucine degradation